Methionine biosynthesis in Cyclonatronum proteinivorum Omega

Genome GCF_003353065.1 (Other_Bacteria); 7 of 10 orthologous groups present.

- ThrA, Homoserine dehydrogenase (COG0460; EC 1.1.1.3): CYPRO_RS09705 (WP_114984431.1, 815 aa), CYPRO_RS11500 (WP_114984747.1, 394 aa)
- MetC, Cystathionine gamma-synthase (COG0626; EC 2.5.1.48): CYPRO_RS02150 (WP_114983061.1, 374 aa), CYPRO_RS04365 (WP_114983455.1, 382 aa), CYPRO_RS14015 (WP_114985211.1, 417 aa)
- MET2, Homoserine O-acetyltransferase (COG2021; EC 2.3.1.31): CYPRO_RS11495 (WP_114984746.1, 347 aa)
- MET17, O-acetylhomoserine sulfhydrylase (COG2873; EC 2.5.1.49): CYPRO_RS02665 (WP_114985668.1, 389 aa), CYPRO_RS11490 (WP_114984745.1, 442 aa)
- MetH1, Methionine synthase I (cobalamin-dependent), methyltransferase domain (COG0646; EC 2.1.1.13): CYPRO_RS01885 (WP_114982982.1, 1236 aa)
- MetH2, Methionine synthase I, cobalamin-binding domain (COG1410; EC 2.1.1.13): CYPRO_RS01885 (WP_114982982.1, 1236 aa)
- MetK, S-adenosylmethionine synthetase (COG0192; EC 2.5.1.6): CYPRO_RS00630 (WP_114982657.1, 382 aa)
Not found in this genome: MetA (COG1897), MetE (COG0620), MetK2 (COG1812)
